Organism: Maribacter cobaltidurans. Proteins placed by automatic annotation (unreviewed entries).

Member: N-acetylmuramic acid 6-phosphate etherase (EC 4.2.1.126). Genes: murQ (CJ263_00765, A0A223V1R9)
  N-acetyl-D-muramate 6-phosphate + H2O = N-acetyl-D-glucosamine 6-phosphate + (R)-lactate [RHEA:26410]

Pathway: N-acetylmuramate degradation (amino-sugar metabolism) in Maribacter cobaltidurans.
